# Vancomycin resistance - Pseudomonas mediterranea
KEGG pathway pmed01502
Organism: Pseudomonas mediterranea (Prokaryotes > Bacteria > other Gammaproteobacteria > Pseudomonas)
Genes are placed on KEGG's reference pathway by orthology. The organism may not use every step.
Class: Human Diseases > Drug resistance: antimicrobial

Vancomycin (VCM) is a glycopeptide antibiotic agent that inhibits the synthesis of peptidolgycan in the production of bacterial cell walls. It is active in most Gram-positive bacteria and acts by binding to the D-Ala-D-Ala C-terminus of pentapeptide, thus blocking the addition of subunits to the peptidoglycan backbone. The resistance to VCM was first described among enterococci in the late 1980s in Europe. Subsequently, vancomycin-resistant enteococci (VRE) have been observed in many countries. The genes encoding resistance are carried on plasmids that can tranfer themselves from cell to cell and on tranponsons that can jump from plamids to the chromosome. Up to now, at least six resistance operon types are characterized, namely VanA, VanB, VanC, VanD, VanE and VanG. The VanA and VanB operons are detected on plasmids or in the chromosome, whereas the rest are found in the chromosome. In addition, Streptomyces, which is non-pathogenic, non-glycopeptide-producing actinomycete, also shows high-level resistance to VCM. In Streptomyces, novel genes (vanK and vanJ) are characterized with no counterparts found in the resistance clusters of pathogenic bacteria. The expression of vancomycin resistance pathway is induced by the VanS-VanR two component system, and D-Ala-D-Lac or D-Ala-D-Ser dipsipeptides are formed in place of D-Ala-D-Ala dipeptide. Thus, VCM cannot bind to pentadepsipeptide[D-Lac] or pentadepsipeptide[D-Ser]. The D-Ala-D-Lac variation shows high levels of resistance to VCM, especially in VanA type, wheras the D-Ala-D-Ser variation shows low levels of resistance. The modified pepidoglycan can interact with cross-linking enzymes (PBPs), thus cell wall is successfully formed.

Genes:
* E3Z27_23275: D-alanine--D-alanine ligase [K01921; EC 6.3.2.4]
* alr (E3Z27_27415): alanine racemase [K01775; EC 5.1.1.1]
* murF (E3Z27_23305): UDP-N-acetylmuramoyl-tripeptide--D-alanyl-D-alanine ligase [K01929; EC 6.3.2.10]
* E3Z27_23300: phospho-N-acetylmuramoyl-pentapeptide-transferase [K01000; EC 2.7.8.13]
* murG (E3Z27_23285): undecaprenyldiphospho-muramoylpentapeptide beta-N-acetylglucosaminyltransferase [K02563; EC 2.4.1.227]
